1,6-anhydro-N-acetylmuramate degradation in Egicoccus halophilus

Class: Amino-sugar metabolism. Proteins placed by automatic annotation (unreviewed entries).

Member: anhydro-N-acetylmuramic acid kinase (EC 2.7.1.170). Genes: anmK (GCM10011354_28990, A0A8J3ACA3)
  1,6-anhydro-N-acetyl-beta-muramate + ATP + H2O = N-acetyl-D-muramate 6-phosphate + ADP + H(+) [RHEA:24952]
